L-alanine degradation via dehydrogenase pathway in Actinomadura latina

Class: Amino-acid degradation. Proteins placed by automatic annotation (unreviewed entries).

Sub-pathway: NH(3) and pyruvate from L-alanine
Step 1 of 1: alanine dehydrogenase (EC 1.4.1.1). Genes: ald (HGB48_18415, A0A846Z5M1)
  L-alanine + NAD(+) + H2O = pyruvate + NH4(+) + NADH + H(+) [RHEA:18405]
